Organism: Propionibacterium australiense. Proteins placed by automatic annotation (unreviewed entries).

Sub-pathway: 5-aminolevulinate from L-glutamyl-tRNA(Glu)
Step 1 of 2: glutamyl-tRNA reductase (EC 1.2.1.70). Genes: hemA (PROPAUS_0879, A0A383S4M4)
  (S)-4-amino-5-oxopentanoate + tRNA(Glu) + NADP(+) = L-glutamyl-tRNA(Glu) + NADPH + H(+) [RHEA:12344]
Step 2 of 2: glutamate-1-semialdehyde 2,1-aminomutase (EC 5.4.3.8). Genes: hemL (PROPAUS_0886, A0A383S4Q2)
  (S)-4-amino-5-oxopentanoate = 5-aminolevulinate [RHEA:14265]

Sub-pathway: coproporphyrinogen-III from 5-aminolevulinate
Step 1 of 4: porphobilinogen synthase (EC 4.2.1.24). Genes: PROPAUS_0885 (A0A383S6C7)
  2 5-aminolevulinate = porphobilinogen + 2 H2O + H(+) [RHEA:24064]
Step 4 of 4: uroporphyrinogen decarboxylase (EC 4.1.1.37). Genes: hemE (PROPAUS_0881, A0A383S4P0)
  uroporphyrinogen III + 4 H(+) = coproporphyrinogen III + 4 CO2 [RHEA:19865]

Pathway: protoporphyrin-IX biosynthesis (porphyrin-containing compound metabolism) in Propionibacterium australiense.
